Vitamin B12 metabolism in Oribacterium sinus F0268
Subsystem of AGORA2 Oribacterium sinus F0268, a genome-scale metabolic model of Oribacterium sinus F0268, version 2.01. It holds 6 reactions and 1 gene.
Reactions are grouped by the subsystem they have in other AGORA2 strains.

1. Cobinamide adenyltransferase (CBIAT), EC 2.5.1.17
   ATP + Cobinamide + H+ <=> Adenosyl cobinamide + triphosphate(5-)  (cytoplasm)

2. Adenosyl cobinamide kinase (ADOCBIK), EC 2.7.1.156
   Adenosyl cobinamide + ATP => Adenosyl cobinamide phosphate + ADP + H+  (cytoplasm)

3. Adenosyl cobinamide phosphate guanyltransferase (ACBIPGT), EC 2.7.1.156
   Adenosyl cobinamide phosphate + GTP + H+ => Adenosine-GDP-cobinamide + Diphosphate  (cytoplasm)

4. Adenosylcobalamin 5-phosphate synthase (ADOCBLS), EC 3.1.3.73
   Adenosine-GDP-cobinamide + N1-(alpha-D-ribosyl)-5,6-dimethylbenzimidazole => Adenosylcobalamin + GMP + H+  (cytoplasm)

5. NADH cobIIalamin oxidoreductase (CBL2D), EC 1.16.1.4
   2 Cob(I)alamin + H+ + NAD+ <=> 2 Cob(II)alamin + NADH  (cytoplasm)
   Genes: g.2530.peg.1720

6. alpha-ribazole 5-phosphate phosphatase (RZ5PP), EC 3.1.3.-
   N1-(5-Phospho-alpha-D-ribosyl)-5,6-dimethylbenzimidazole + H2O => phosphate + N1-(alpha-D-ribosyl)-5,6-dimethylbenzimidazole  (cytoplasm)